Organism: Populus alba x Populus glandulosa

Receptors in cell-cell communication lists:
Pag.A06G001192.1.v3.1: listed by PlantPhoneDB; from orthologs
Pag.B03G001824.4.v3.1: listed by PlantPhoneDB; from orthologs
Pag.B03G001824.5.v3.1: listed by PlantPhoneDB; from orthologs
Pag.B06G001080.1.v3.1: listed by PlantPhoneDB; from orthologs
Pag.B07G001479.1.v3.1: listed by PlantPhoneDB; from orthologs
Pag.B13G000899.1.v3.1: listed by PlantPhoneDB; from orthologs

Ligand: Pag.B17G000942.2.v3.1